Organism: Panthera leo. Proteins placed by automatic annotation (unreviewed entries).

Sub-pathway: CTP from UDP
Step 2 of 2: CTP synthase (glutamine hydrolyzing) (EC 6.3.4.2). Genes: ENSPLOG00000014974.1 (A0A8C8XQU4), CTPS1 (A0A8C9DCC7)
  UTP + L-glutamine + ATP + H2O = CTP + L-glutamate + ADP + phosphate + 2 H(+) [RHEA:26426]

Pathway: CTP biosynthesis via de novo pathway (pyrimidine metabolism) in Panthera leo.
